Arginine and proline metabolism in unclassified Clostridiales 2 (metagenomic species pangenome msp_0302)
Subsystem of Gut microbiome atlas model msp_0302, a genome-scale metabolic model of unclassified Clostridiales 2 (metagenomic species pangenome msp_0302). It holds 13 reactions.
The model file names no subsystems; reactions are grouped by the subsystem or pathway that their identifiers have in BiGG, VMH, KEGG or MetaCyc, so a group may be only a fragment of its pathway.

1. L-Arginine carboxy-lyase, EC 4.1.1.19
   L-Arginine + H+ → CO2 + Agmatine  (cytosol)

2. Agmatine iminohydrolase, EC 3.5.3.12
   H2O + Agmatine → NH3 + N-Carbamoylputrescine  (cytosol)

3. N-Carbamoylputrescine amidohydrolase, EC 3.5.1.53
   H2O + 2 H+ + N-Carbamoylputrescine → CO2 + NH3 + Putrescine  (cytosol)

4. Acetyl-CoA:alkane-alpha,omega-diamine N-acetyltransferase, EC 2.3.1.57
   Acetyl-CoA + Putrescine → CoA + H+ + N-Acetylputrescine  (cytosol)

5. N2-Acetyl-L-ornithine:2-oxoglutarate aminotransferase, EC 2.6.1.11
   2-Oxoglutarate + N-Acetylornithine ⇌ L-Glutamate + 2-Acetamido-5-oxopentanoate  (cytosol)

6. N2-Acetyl-L-ornithine:L-glutamate N-acetyltransferase, EC 2.3.1.35
   L-Glutamate + N-Acetylornithine ⇌ Ornithine + N-Acetyl-L-glutamate  (cytosol)

7. L-Ornithine carboxy-lyase, EC 4.1.1.17
   Ornithine + H+ → CO2 + Putrescine  (cytosol)

8. L-Ornithine ammonia-lyase(cyclizing), EC 4.3.1.12
   Ornithine → NH3 + H+ + L-Proline  (cytosol)

9. Carbamoyl-phosphate:L-ornithine carbamoyltransferase, EC 2.1.3.3
   Ornithine + Carbamoylphosphate → Phosphate + 2 H+ + Citrulline  (cytosol)

10. L-Arginine,NADPH:oxygen oxidoreductase (nitric-oxide-forming), EC 1.14.13.39
   3 NADPH + 4 O2 + 2 L-Arginine + 3 H+ ⇌ 4 H2O + 3 NADP + 2 Citrulline + 2 NO  (cytosol)

11. ATP:N-acetyl-L-glutamate 5-phosphotransferase, EC 2.7.2.8
   ATP + H+ + N-Acetyl-L-glutamate ⇌ ADP + n-acetylglutamyl-phosphate  (cytosol)

12. N-Acetyl-L-glutamate-5-semialdehyde:NADP+ 5-oxidoreductase, EC 1.2.1.38
   NADP + Phosphate + 2-Acetamido-5-oxopentanoate ⇌ NADPH + n-acetylglutamyl-phosphate  (cytosol)

13. rxn05124, EC 1.4.3.-
   H2O + O2 + gamma-L-Glutamylputrescine → NH3 + H2O2 + gamma-glutamyl-gamma-butyraldehyde  (cytosol)